A KEGG organism pathway
Organism: Scytonema sp. HK-05 (Prokaryotes > Bacteria > Cyanobacteriota > Scytonema)
Projected from a reference pathway through KEGG orthologs, so not all of it need apply to this organism.

## Reactions
* 3-Oxopropanoate => Acetyl-CoA. 3-Oxopropanoate + CoA + NAD+ <=> Acetyl-CoA + CO2 + NADH + H+ (R00705, EC 1.2.1.18, 1.2.1.27). Catalysed by malonate-semialdehyde dehydrogenase (acetylating) / methylmalonate-semialdehyde dehydrogenase: SAMD_13830.
* 3-Oxopropanoate => Acetyl-CoA. 3-Oxopropanoate + CoA + NADP+ <=> Acetyl-CoA + CO2 + NADPH + H+ (R00706, EC 1.2.1.18). Catalysed by malonate-semialdehyde dehydrogenase (acetylating) / methylmalonate-semialdehyde dehydrogenase: SAMD_13830.
* beta-Alanine <=> 3-Oxopropanoate. beta-Alanine + 2-Oxoglutarate <=> 3-Oxopropanoate + L-Glutamate (R00908, EC 2.6.1.19). Catalysed by 4-aminobutyrate aminotransferase: SAMD_62350, SAMD_62380.
* beta-Alanine => Pantothenate. ATP + (R)-Pantoate + beta-Alanine <=> AMP + Diphosphate + Pantothenate (R02473, EC 6.3.2.1). Catalysed by pantoate ligase / CMP/dCMP kinase: SAMD_38520.
* L-Aspartate => beta-Alanine. L-Aspartate <=> beta-Alanine + CO2 (R00489, EC 4.1.1.11). Catalysed by aspartate 1-decarboxylase: SAMD_29120.
* 3-Aminopropanal => beta-Alanine. 3-Aminopropanal + NAD+ + H2O <=> beta-Alanine + NADH + H+ (R00904, EC 1.2.1.3). Catalysed by aldehyde dehydrogenase (NAD+): SAMD_14210, SAMD_15000.
* 4-Aminobutyraldehyde => 4-Aminobutanoate. 4-Aminobutyraldehyde + NAD+ + H2O <=> 4-Aminobutanoate + NADH + H+ (R02549, EC 1.2.1.3). Catalysed by aldehyde dehydrogenase (NAD+): SAMD_14210, SAMD_15000.

Name of this pathway: beta-Alanine metabolism - Scytonema sp. HK-05
KEGG pathway scyt00410
Class: Metabolism > Metabolism of other amino acids
